Organism: Coffea canephora
Source: MapMan bin assignment (PLAZA 5.0)

Genes assigned to this bin (1):
- Cc06_g03630

MapMan bin: Protein biosynthesis > ribosome biogenesis > rRNA biosynthesis > RNA helicase (ROK1)
Identifier: 17.1.1.6
Parent bin: Protein biosynthesis > ribosome biogenesis > rRNA biosynthesis
